Organism: Lonicera japonica
Source: MapMan bin assignment (PLAZA 5.0)

Genes assigned to this bin (2):
- Lj8A152T82
- Lj7A705T36

MapMan bin: Coenzyme metabolism > tetrahydrofolate metabolism > p-aminobenzoate biosynthesis > aminodeoxychorismate lyase
Identifier: 7.5.1.2
Parent bin: Coenzyme metabolism > tetrahydrofolate metabolism > p-aminobenzoate biosynthesis
